Betaine biosynthesis via choline pathway in Ailuropoda melanoleuca

Class: Amine and polyamine biosynthesis. Proteins placed by automatic annotation (unreviewed entries).

Sub-pathway: betaine aldehyde from choline (cytochrome c reductase route)
Step 1 of 1: choline dehydrogenase (EC 1.1.99.1). Genes: CHDH (G1L6K4)
  choline + A = betaine aldehyde + AH2 [RHEA:17433]
